Trehalose biosynthesis in Micromonospora chokoriensis

Class: Glycan biosynthesis. Proteins placed by automatic annotation (unreviewed entries).

Member: trehalose-phosphatase (EC 3.1.3.12). Genes: GA0070612_0389 (A0A1C4UGA0)
  alpha,alpha-trehalose 6-phosphate + H2O = alpha,alpha-trehalose + phosphate [RHEA:23420]
Other members. Genes: GA0070612_4619 (A0A1C4YE52)
